One subsystem of 16bestgem Chordaria linearis, a genome-scale metabolic model of Chordaria linearis: 3 reactions and 36 genes.

1. triglyceride lipase
   a triacyl-sn-glycerol + H2O -> a 1,2-diacyl-sn-glycerol + a fatty acid + H+  (cytosol)
   Genes: (C_linearis_contig3_7728_1) or (C_linearis_contig21_5368_1) or (C_linearis_contig86_16223_1) or (C_linearis_contig2_4955_1) or (C_linearis_contig26_6579_1) or (C_linearis_contig69_14220_1) or (C_linearis_contig32_8505_1) or (C_linearis_contig2_4955_1 and C_linearis_contig32_8550_1) or (C_linearis_contig16_3559_1) or (C_linearis_contig32_8550_1) or (C_linearis_contig18_4310_1) or (C_linearis_contig4_10003_1) or (C_linearis_contig32_8445_1) or (C_linearis_contig27_6746_1) or (C_linearis_contig25_6297_1) or (C_linearis_contig24_6162_1) or (C_linearis_contig32_8449_1 and C_linearis_contig19_4522_1) or (C_linearis_contig8_15486_1)

2. lipoprotein lipase
   a 1,2-diacyl-sn-glycerol + H2O -> a 2-acylglycerol + a fatty acid + H+  (cytosol)
   Genes: (C_linearis_contig32_8550_1) or (C_linearis_contig2_4955_1) or (C_linearis_contig2_4955_1 and C_linearis_contig32_8550_1)

3. RXN-12437
   a 2-acylglycerol + H2O -> glycerol + a fatty acid + H+  (cytosol)
   Genes: (C_linearis_contig9_16550_1) or (C_linearis_contig35_9034_1) or (C_linearis_contig76_15159_1) or (C_linearis_contig36_9095_1 and C_linearis_contig53_12293_1) or (C_linearis_contig30_8142_1) or (C_linearis_contig2_4955_1 and C_linearis_contig32_8550_1) or (C_linearis_contig2_4904_1) or (C_linearis_contig53_12293_1) or (C_linearis_contig28_7259_1) or (C_linearis_contig2_4955_1) or (C_linearis_contig32_8550_1) or (C_linearis_contig15_3291_1) or (C_linearis_contig23_5945_1) or (C_linearis_contig22_5556_1) or (C_linearis_contig4_9968_1) or (C_linearis_contig96_17033_1) or (C_linearis_contig1_353_1) or (C_linearis_contig25_6386_1) or (C_linearis_contig17_3877_1 and C_linearis_contig17_3876_1) or (C_linearis_contig2_4906_1) or (C_linearis_contig36_9095_1)

Genes: C_linearis_contig32_8550_1, C_linearis_contig2_4955_1, C_linearis_contig9_16550_1, C_linearis_contig35_9034_1, C_linearis_contig76_15159_1, C_linearis_contig36_9095_1, C_linearis_contig53_12293_1, C_linearis_contig30_8142_1, C_linearis_contig2_4904_1, C_linearis_contig28_7259_1, C_linearis_contig15_3291_1, C_linearis_contig23_5945_1, C_linearis_contig22_5556_1, C_linearis_contig4_9968_1, C_linearis_contig96_17033_1, C_linearis_contig1_353_1, C_linearis_contig25_6386_1, C_linearis_contig17_3877_1, C_linearis_contig17_3876_1, C_linearis_contig2_4906_1, C_linearis_contig3_7728_1, C_linearis_contig21_5368_1, C_linearis_contig86_16223_1, C_linearis_contig26_6579_1, C_linearis_contig69_14220_1, C_linearis_contig32_8505_1, C_linearis_contig16_3559_1, C_linearis_contig18_4310_1, C_linearis_contig4_10003_1, C_linearis_contig32_8445_1, C_linearis_contig27_6746_1, C_linearis_contig25_6297_1, C_linearis_contig24_6162_1, C_linearis_contig32_8449_1, C_linearis_contig19_4522_1, C_linearis_contig8_15486_1

Subsystem: triacylglycerol degradation